Organism: Chlorobium phaeobacteroides DSM 266. Proteins placed by automatic annotation (unreviewed entries).

Member: tRNA-guanosine(34) preQ1 transglycosylase (EC 2.4.2.29). Genes: tgt (Cpha266_1759, A1BH99)
  7-aminomethyl-7-carbaguanine + guanosine(34) in tRNA = 7-aminomethyl-7-carbaguanosine(34) in tRNA + guanine [RHEA:24104]
Member: S-adenosylmethionine:tRNA ribosyltransferase-isomerase (EC 2.4.99.17). Genes: queA (Cpha266_1641, A1BGY5)
  7-aminomethyl-7-carbaguanosine(34) in tRNA + S-adenosyl-L-methionine = epoxyqueuosine(34) in tRNA + adenine + L-methionine + 2 H(+) [RHEA:32155]

Pathway: tRNA-queuosine biosynthesis (trna modification) in Chlorobium phaeobacteroides DSM 266.
